# Phenylalanine metabolism - Perca flavescens (yellow perch)
KEGG pathway pflv00360
Organism: Perca flavescens (yellow perch) (Eukaryotes > Animals > Fishes > other Teleostei)
Genes are placed on KEGG's reference pathway by orthology. The organism may not use every step.
Class: Metabolism > Amino acid metabolism

[Reactions]
- Phenylpyruvate <=> L-Phenylalanine. L-Phenylalanine + 2-Oxoglutarate <=> Phenylpyruvate + L-Glutamate (R00694, EC 2.6.1.1, 2.6.1.5). Catalysed by tyrosine aminotransferase: tat (114559594); aspartate aminotransferase, cytoplasmic: got1l1 (114556412), got1 (114571840), 114572695; aspartate aminotransferase, mitochondrial: got2 (114558307).
- Phenylpyruvate => 2-Hydroxyphenylacetate. Phenylpyruvate + Oxygen <=> 2-Hydroxyphenylacetate + CO2 (R01372, EC 1.13.11.27). Catalysed by 4-hydroxyphenylpyruvate dioxygenase: hpdb (114555235), hpda (114567180).
- Phenylacetaldehyde <=> Phenylacetic acid. Phenylacetaldehyde + NAD+ + H2O <=> Phenylacetic acid + NADH + H+ (R02536, EC 1.2.1.5). Catalysed by aldehyde dehydrogenase (NAD(P)+): aldh3b4 (114555764), aldh3b1 (114569914).
- Phenylacetaldehyde <=> Phenylacetic acid. Phenylacetaldehyde + NADP+ + H2O <=> Phenylacetic acid + NADPH + H+ (R02537, EC 1.2.1.5). Catalysed by aldehyde dehydrogenase (NAD(P)+): aldh3b4, aldh3b1.
- Phenylpyruvate <=> 2-Hydroxy-3-phenylpropenoate (R01378, EC 5.3.2.1). Catalysed by phenylpyruvate tautomerase: mif (114563124).
- L-Phenylalanine => Phenylpyruvate. L-Phenylalanine + H2O + Oxygen <=> Phenylpyruvate + Ammonia + Hydrogen peroxide (R00689, EC 1.4.3.2). Catalysed by L-amino-acid oxidase: 114545909, 114545953, 114546186, 114546189, 114546190, 114546191, il4i1 (114552578).
- L-Phenylalanine => Phenethylamine. L-Phenylalanine <=> Phenethylamine + CO2 (R00699, EC 4.1.1.28). Catalysed by aromatic-L-amino-acid/L-tryptophan decarboxylase: ddc (114557608), 114567147.
- Phenethylamine <=> Phenylacetaldehyde. Phenethylamine + Oxygen + H2O <=> Phenylacetaldehyde + Ammonia + Hydrogen peroxide (R02613, EC 1.4.3.21, 1.4.3.4). Catalysed by monoamine oxidase: 114563921, 114564265, si:ch211-127i16.2 (114571304); primary-amine oxidase: aoc2 (114569587).
- L-Phenylalanine => L-Tyrosine. Tetrahydrobiopterin + L-Phenylalanine + Oxygen <=> Dihydrobiopterin + L-Tyrosine + H2O (R01795, EC 1.14.16.1). Catalysed by phenylalanine-4-hydroxylase: pah (114550257).
